Organism: Amycolatopsis antarctica. Proteins placed by automatic annotation (unreviewed entries).

Member: aconitate hydratase (EC 4.2.1.3). Genes: acnA (CFN78_15470, A0A263D1P7)
  citrate = D-threo-isocitrate [RHEA:10336]
Member: methylisocitrate lyase (EC 4.1.3.30). Genes: prpB (CFN78_15950, A0A263D4B8)
  (2S,3R)-3-hydroxybutane-1,2,3-tricarboxylate = pyruvate + succinate [RHEA:16809]
Member: 3-isopropylmalate dehydratase (EC 4.2.1.33). Genes: leuC (CFN78_10500, A0A263D502), leuC (CFN78_08575, A0A263D6B3), leuC (CFN78_07215, A0A263D6R6)
  (2R,3S)-3-isopropylmalate = (2S)-2-isopropylmalate [RHEA:32287]

Pathway: propanoate degradation (organic acid metabolism) in Amycolatopsis antarctica.
